Organism: Gluconobacter aidae. Proteins placed by automatic annotation (unreviewed entries).

Sub-pathway: CO(2) and NH(3) from urea (urease route)
Step 1 of 1: urease (EC 3.5.1.5). Genes: ureB (GFJ39_08770, A0A7X1SQY8), ureA (GFJ39_08765, A0A7X1SRA2), ureC (GFJ39_08775, A0A7X1SS19)
  urea + 2 H2O + H(+) = hydrogencarbonate + 2 NH4(+) [RHEA:20557]

Pathway: urea degradation (nitrogen metabolism) in Gluconobacter aidae.
